sitosterol degradation to androstenedione in Roseitalea porphyridii
Subsystem of Roseitalea-porphyridii (paromita98/RECONSTRUCTION-OF-GENOME-SCALE-METABOLIC-MODEL), a genome-scale metabolic model of Roseitalea porphyridii. It holds 19 reactions.

reaction | equation | compartment | EC | gene rule | PMID
rxn00598_c0: Succinyl-CoA:acetyl-CoA C-acyltransferase | CoA + 3-Oxoadipyl-CoA → Acetyl-CoA + Succinyl-CoA | cytosol | 2.3.1.9, 2.3.1.16 | - | -
rxn00676_c0: acetyl-CoA:propanoyl-CoA 2-C-acetyltransferase | Acetyl-CoA + Propionyl-CoA ⇌ CoA + 2-Methylacetoacetyl-CoA | cytosol | 2.3.1.9, 2.3.1.16 | - | -
rxn00874_c0: butanoyl-CoA:acetyl-CoA C-butanoyltransferase | Acetyl-CoA + Butyryl-CoA ⇌ CoA + 3-Oxohexanoyl-CoA | cytosol | 2.3.1.9, 2.3.1.16 | - | -
rxn02680_c0: Octanoyl-CoA:acetyl-CoA C-acyltransferase | Acetyl-CoA + Octanoyl-CoA ⇌ CoA + 3-Oxodecanoyl-CoA | cytosol | 2.3.1.9, 2.3.1.16 | - | -
rxn02804_c0: myristoyl-CoA:acetylCoA C-myristoyltransferase | Acetyl-CoA + Myristoyl-CoA ⇌ CoA + 3-Oxopalmitoyl-CoA | cytosol | 2.3.1.9, 2.3.1.16 | - | -
rxn03243_c0: Decanoyl-CoA:acetyl-CoA C-acyltransferase | Acetyl-CoA + Decanoyl-CoA ⇌ CoA + 3-Oxododecanoyl-CoA | cytosol | 2.3.1.9, 2.3.1.16 | - | -
rxn03248_c0: Hexanoyl-CoA:acetyl-CoA C-acyltransferase | Acetyl-CoA + Hexanoyl-CoA ⇌ CoA + 3-Oxooctanoyl-CoA | cytosol | 2.3.1.9, 2.3.1.16 | - | -
rxn03796_c0: rxn03796 | CoA + Benzoyl acetyl-CoA ⇌ H+ + Acetyl-CoA + Benzoyl-CoA | cytosol | 2.3.1.9, 2.3.1.16 | - | -
rxn05831_c0: Acyl-CoA:acetyl-CoA C-acyltransferase | Acetyl-CoA + Acyl-CoA ⇌ CoA + 3-Oxoacyl-CoA | cytosol | 2.3.1.9, 2.3.1.16 | - | -
rxn06510_c0: Lauroyl-CoA:acetyl-CoA C-acyltransferase | Acetyl-CoA + Lauroyl-CoA ⇌ CoA + 3-Oxotetradecanoyl-CoA | cytosol | 2.3.1.9, 2.3.1.16 | - | -
rxn07681_c0: rxn07681 | Acetyl-CoA + OPC6-CoA ⇌ CoA + 3-Oxo-OPC8-CoA | cytosol | 2.3.1.9, 2.3.1.16 | - | -
rxn07685_c0: rxn07685 | Acetyl-CoA + OPC4-CoA ⇌ CoA + 3-Oxo-OPC6-CoA | cytosol | 2.3.1.9, 2.3.1.16 | - | -
rxn07689_c0: rxn07689 | Acetyl-CoA + (+)-7-Isojasmonic acid CoA ⇌ CoA + 3-Oxo-OPC4-CoA | cytosol | 2.3.1.9, 2.3.1.16 | - | -
rxn07727_c0: rxn07727 | Acetyl-CoA + (4Z,7Z,10Z,13Z,16Z,19Z)-Docosahexaenoyl-CoA ⇌ CoA + (6Z,9Z,12Z,15Z,18Z,21Z)-3-Oxotetracosahexa-6,9,12,15,18,21-enoyl-CoA | cytosol | 2.3.1.9, 2.3.1.16 | - | -
rxn07743_c0: rxn07743 | Acetyl-CoA + (4Z,7Z,10Z,13Z,16Z)-Docosapentaenoyl-CoA ⇌ CoA + (6Z,9Z,12Z,15Z,18Z)-3-Oxotetracosapenta-6,9,12,15,18-enoyl-CoA | cytosol | 2.3.1.9, 2.3.1.16 | - | -
rxn07880_c0: 7-methyl-3-oxo-6-octenoyl-CoA:acetyl-CoA C-acyltransferase | CoA + 7-Methyl-3-oxo-6-octenoyl-CoA ⇌ Acetyl-CoA + 5-Methylhex-4-enoyl-CoA | cytosol | 2.3.1.9, 2.3.1.16 | - | -
rxn07884_c0: 3-methylcrotonyl-CoA:acetyl-CoA C-acyltransferase | CoA + 5-Methyl-3-oxo-4-hexenoyl-CoA ⇌ H+ + Acetyl-CoA + Dimethylacryloyl-CoA | cytosol | 2.3.1.9, 2.3.1.16 | - | -
rxn03288_c0: acetyl-CoA C-acyltransferase, putative / 3-ketoacyl-CoA thiolase, putative | CoA + 3alpha,7alpha-Dihydroxy-5beta-24-oxocholestanoyl-CoA → Propionyl-CoA + Chenodeoxyglycocholoyl-CoA | cytosol | 2.3.1.9, 2.3.1.16 | - | -
rxn08767_c0: 3-ketoacyl-CoA thiolase | CoA + 3-Oxostearoyl-CoA → H+ + Acetyl-CoA + Palmitoyl-CoA | cytosol | 2.3.1.9, 2.3.1.16 | - | -